L-phenylalanine degradation VI (Stickland reaction) in Corynebacterium pseudopelargi
Subsystem of Corynebacterium-Pseudopelargi (paromita98/RECONSTRUCTION-OF-GENOME-SCALE-METABOLIC-MODEL), a genome-scale metabolic model of Corynebacterium pseudopelargi. It holds 13 reactions.

- 2-Oxoglutarate + L-Tryptophan ⇌ L-Glutamate + Indolepyruvate in the cytosol. L-Tryptophan:2-oxoglutarate aminotransferase (EC 2.6.1.1, 2.6.1.57, 2.6.1.27), no gene assigned.
- 2-Oxoglutarate + L-Phenylalanine ⇌ L-Glutamate + Phenylpyruvate in the cytosol. L-Phenylalanine:2-oxoglutarate aminotransferase (EC 2.6.1.1, 2.6.1.57, 2.6.1.27), no gene assigned.
- 2-Oxoglutarate + 5-Hydroxy-L-tryptophan ⇌ L-Glutamate + 5-Hydroxyindolepyruvate in the cytosol. 5-Hydroxy-L-tryptophan:2-oxoglutarate aminotransferase (EC 2.6.1.1, 2.6.1.57, 2.6.1.27), no gene assigned.
- NAD + PLCT ⇌ H+ + NADH + Phenylpyruvate in the cytosol. Phenyllactate:NAD+ oxidoreductase (EC 1.1.1.110, 1.1.1.222), no gene assigned.
- NADP + PLCT ⇌ H+ + NADPH + Phenylpyruvate in the cytosol. Phenyllactate:NADP+ oxidoreductase (EC 1.1.1.110, 1.1.1.222), no gene assigned.
- NAD + Indolelactate ⇌ H+ + NADH + Indolepyruvate in the cytosol. Indolelactate:NAD+ oxidoreductase (EC 1.1.1.110, 1.1.1.222), no gene assigned.
- NAD + HPL ⇌ H+ + NADH + p-hydroxyphenylpyruvate in the cytosol. 4-hydroxyphenyllactate:NAD+ oxidoreductase (EC 1.1.1.110, 1.1.1.222), no gene assigned.
- NAD + (R)-3-(4-Hydroxyphenyl)lactate ⇌ H+ + NADH + p-hydroxyphenylpyruvate in the cytosol. (R)-3-(4-hydroxyphenyl)lactate:NAD+ 2-oxidoreductase (EC 1.1.1.110, 1.1.1.222), no gene assigned.
- NADP + HPL ⇌ H+ + NADPH + p-hydroxyphenylpyruvate in the cytosol. 4-Hydroxyphenyllactate:NADP+ oxidoreductase (EC 1.1.1.110, 1.1.1.222), no gene assigned.
- NADP + (R)-3-(4-Hydroxyphenyl)lactate ⇌ H+ + NADPH + p-hydroxyphenylpyruvate in the cytosol. (R)-3-(4-hydroxyphenyl)lactate:NADP+ 2-oxidoreductase (EC 1.1.1.110, 1.1.1.222), no gene assigned.
- H+ + PLCT + Cinnamoyl-CoA → (E)-Cinnamate + (R)-Phenyllactyl-CoA in the cytosol. (E)-cinnamoyl-CoA:(R)-phenyllactate CoA-transferase (EC 2.8.3.17), no gene assigned.
- Indolelactate + (E)-3-(indol-3-yl)acryloyl-CoA ⇌ (R)-3-(indol-3-yl)lactoyl-CoA + (2E)-3-(1H-indol-3-yl)prop-2-enoate in the cytosol. 3-(aryl)acryloyl-CoA:(R)-3-(aryl)lactate CoA-transferase (EC 2.8.3.17), no gene assigned.
- (R)-3-(4-Hydroxyphenyl)lactate + 4-Coumaroyl-CoA ⇌ 4-Coumarate + (2R)-2-hydroxy-3-(4-hydroxyphenyl)propanoyl-CoA in the cytosol. 3-(aryl)acryloyl-CoA:(R)-3-(aryl)lactate CoA-transferase (EC 2.8.3.17), no gene assigned.